Organism: Aquilegia oxysepala
Source: MapMan bin assignment (PLAZA 5.0)

Genes assigned to this bin (1):
- Aqoxy1G01718

MapMan bin: Enzyme classification > EC_1 oxidoreductases > EC_1.8 oxidoreductase acting on sulfur group of donor
Identifier: 50.1.8
Parent bin: Enzyme classification > EC_1 oxidoreductases
